UDP-alpha-D-xylose biosynthesis in Nostoc sphaeroides CCNUC1

Class: Nucleotide-sugar biosynthesis. Proteins placed by automatic annotation (unreviewed entries).

Other members. Genes: GXM_00155 (A0A5P8VQJ7)
